acyl carrier protein metabolism

Organism: Mimulus guttatus
Source: MguttatusCyc enzyme list, placed on PMN pathways by enzyme name (computationally predicted pathway/genome database)

Identifier: PWY-6012
Synonyms: [acp] metabolism; ACP metabolism
Pathway class: Protein Modification
Evidence in the reference record: experimental

Summary (from the reference record of this pathway):
All polyketide synthases, fatty-acid synthases and non-ribosomal peptide synthases require post-translational modification of their constituent acyl-carrier-protein (ACP) domains to become catalytically active. The inactive apo-proteins are converted into their active holo-forms by transfer of the 4'-phosphopantetheine moiety of coenzyme A to the side chain hydroxy group of a conserved serine residue in each ACP domain. The human 4'-phosphopantetheinyl transferase enzyme can activate both the ACP domain of the human cytosolic multifunctional fatty acid synthase and that associated with human mitochondria as well as peptidyl-carrier and acyl-carrier proteins from prokaryotes [PMID 12815048]. In yeast, on the other hand, three different enzymes catalyze the activation of different ACP proteins. Removal of the 4-phosphopantetheinyl moiety from holo-ACP is carried out by EC 3.1.4.14, acyl carrier protein phosphodiesterase. The enzyme from E. coli has been characterized, and found not to be essential for growth. Its physiological role of is unknown [PMID 16107329].

Steps:
1. all holo-acyl carrier proteins + H2O => 4'-phosphopantetheine + all apo-acyl carrier proteins + H+ (EC 3.1.4.14; 3.1.4.14-RXN)
   no enzyme is linked to this step in the database
   follows step 2
2. all apo-acyl carrier proteins + coenzyme A => adenosine 3',5'-bisphosphate + all holo-acyl carrier proteins + H+ (EC 2.7.8.7; HOLO-ACP-SYNTH-RXN)
   enzyme: holo-[acyl-carrier-protein] synthase, encoded by Migut.K00651, Migut.A01086, Migut.J01020, Migut.F01608

Genes (4): Migut.K00651, Migut.A01086, Migut.J01020, Migut.F01608
